Path2Models BMID000000140835: Ether lipid metabolism
Organism: Zea mays
11 reactions and 13 genes.
The model assigns no subsystems; reactions are grouped by the KEGG pathway of their KEGG reaction, so a group may be only a fragment of its pathway. Arrows are two-way because the pipeline did not curate directions.

reaction | equation | compartment | EC | gene rule | PMID
Plasmanylcholine 2-acylhydrolase | 1-alkyl-sn-glycero-3-phosphocholine + fatty acid anion <-> 2-acyl-1-alkyl-sn-glycero-3-phosphocholine + H2O | intracellular | 3.1.1.4 | LOC100191566 or LOC100382466 or LOC100191712 or LOC100193648 or LOC100193648 | -
Acyl-CoA:1-alkyl-sn-glycero-3-phosphocholine O-acyltransferase | 1-alkyl-sn-glycero-3-phosphocholine + acyl-CoA <-> CoA + 2-acyl-1-alkyl-sn-glycero-3-phosphocholine | intracellular | 2.3.1.23, 2.3.1.63 | LOC100191712 or LOC100193648 or LOC100193648 or LOC100191566 or LOC100382466 | -
Acetyl-CoA:1-alkyl-sn-glycero-3-phosphocholine 2-O-acetyltransferase | 1-alkyl-sn-glycero-3-phosphocholine + acetyl-CoA(4-) <-> CoA + 1-alkyl-2-acetyl-sn-glycero-3-phosphocholine | intracellular | 2.3.1.67 | LOC100191712 or LOC100193648 or LOC100193648 | -
1-Alkyl-2-acetyl-sn-glycero-3-phosphocholine acetohydrolase | H(+) + 1-alkyl-sn-glycero-3-phosphocholine + acetate <-> 1-alkyl-2-acetyl-sn-glycero-3-phosphocholine + H2O | intracellular | 3.1.1.47 | LOC100191712 or LOC100193648 or LOC100193648 | -
1-Alkyl-2-acyl-sn-glycero-3-phosphate phosphohydrolase | H2O + 2-Acyl-1-alkyl-sn-glycero-3-phosphate <-> 2 H(+) + phosphate + 1-alkyl-2-acyl-sn-glycerol | intracellular | 3.1.3.4 | LOC100279857 | -
CDPethanolamine:1-alkyl-2-acylglycerol ethanolaminephosphotransferase | CDP-ethanolamine(1-) + 1-alkyl-2-acyl-sn-glycerol <-> CMP + 1-alkyl-2-acyl-sn-glycero-3-phosphoethanolamine | intracellular | 2.7.8.1 | LOC100285552 | -
Plasmenylethanolamine 2-acylhydrolase | 1-(alk-1-enyl)-sn-glycero-3-phosphoethanolamine + fatty acid anion <-> 1-(alk-1-enyl)-2-acyl-sn-glycero-3-phosphoethanolamine + H2O | intracellular | 3.1.1.4 | LOC100191566 or LOC100382466 | -
R07384 | H(+) + 1-(alk-1-enyl)-2-acyl-sn-glycero-3-phosphoethanolamine + CMP <-> 1-O-(alk-1-enyl)-2-O-acylglycerol + CDP-ethanolamine(1-) | intracellular | 2.7.8.1 | LOC100285552 or LOC100280012 or LOC100285723 or LOC100384160 or LOC100384643 | -
Plasmenylethanolamine ethanolamine phosphohydrolase | H(+) + phosphoethanolamine + 1-O-(alk-1-enyl)-2-O-acylglycerol <-> 1-(alk-1-enyl)-2-acyl-sn-glycero-3-phosphoethanolamine + H2O | intracellular | 3.1.4.3 | LOC100280012 or LOC100285723 or LOC100384160 or LOC100384643 or LOC100285552 | -
R07385 | H(+) + 1-(alk-1-enyl)-2-acyl-sn-glycero-3-phosphoethanolamine + H2O <-> ethanolamine + 2-Acyl-1-(1-alkenyl)-sn-glycero-3-phosphate | intracellular | 3.1.4.4 | LOC100273798 or LOC100279815 or LOC542702 | -
Acyl-CoA:1-alkenylglycerophosphoethanolamine O-acyltransferase | CoA + 1-(alk-1-enyl)-2-acyl-sn-glycero-3-phosphoethanolamine <-> acyl-CoA + 1-(alk-1-enyl)-sn-glycero-3-phosphoethanolamine | intracellular | 2.3.1.121 | LOC100191566 or LOC100382466 | -

Genes: LOC100285552, LOC100191566, LOC100382466, LOC100191712, LOC100193648, LOC100280012, LOC100285723, LOC100384160, LOC100384643, LOC100273798, LOC100279815, LOC542702, LOC100279857